Flagellar assembly - Adhaeretor mobilis
KEGG pathway amob02040
Organism: Adhaeretor mobilis (Prokaryotes > Bacteria > Planctomycetota > Adhaeretor)
Genes are placed on KEGG's reference pathway by orthology. The organism may not use every step.
Class: Cellular Processes > Cell motility

Genes:
  HG15A2_33900: flagellar hook-basal body protein FliE [K02408]
  fliF (HG15A2_33890): Flagellar M-ring protein [K02409]
  fliG_1 (HG15A2_09940): Flagellar motor switch protein FliG [K02410]
  fliG_2 (HG15A2_33880): Flagellar motor switch protein FliG [K02410]
  HG15A2_33870: flagellar assembly protein H [K02411]
  fliI (HG15A2_33860): Flagellum-specific ATP synthase [K02412; EC 7.4.2.8]
  HG15A2_33850: Flagellar FliJ protein [K02413]
  HG15A2_33830: Flagellar hook-length control protein FliK [K02414]
  fliM (HG15A2_11260): Flagellar motor switch protein FliM [K02416]
  fliN_1 (HG15A2_04000): Flagellar motor switch protein FliN [K02417]
  fliN_2 (HG15A2_33760): Flagellar motor switch protein FliN [K02417]
  fliP (HG15A2_33740): Flagellar biosynthetic protein FliP precursor [K02419]
  fliQ (HG15A2_33730): Flagellar biosynthetic protein FliQ [K02420]
  HG15A2_33720: flagellar biosynthesis protein FliR [K02421]
  flhA (HG15A2_34000): Flagellar biosynthesis protein FlhA [K02400]
  flhB (HG15A2_33710): Flagellar biosynthetic protein FlhB [K02401]
  HG15A2_15890: flagellar basal body P-ring biosynthesis protein FlgA [K02386]
  HG15A2_33920: flagellar basal body rod protein FlgB [K02387]
  flgC (HG15A2_33910): Flagellar basal-body rod protein FlgC [K02388]
  flgD (HG15A2_33820): Basal-body rod modification protein FlgD [K02389]
  flgE (HG15A2_33810): Flagellar hook protein FlgE [K02390]
  flgG_1 (HG15A2_15870): Flagellar basal-body rod protein FlgG [K02391]
  flgG_2 (HG15A2_15880): Flagellar basal-body rod protein FlgG [K02392]
  flgH (HG15A2_15900): Flagellar L-ring protein precursor [K02393]
  flgI (HG15A2_15910): Flagellar P-ring protein precursor [K02394]
  HG15A2_15920: Rod binding protein [K02395]
  HG15A2_15940: flagellar hook-associated protein FlgK [K02396]
  flgL (HG15A2_15950): Flagellar hook-associated protein 3 [K02397]
  fliC (HG15A2_15980): B-type flagellin [K02406]
  fliD (HG15A2_15990): Flagellar hook-associated protein 2 [K02407]
  HG15A2_16000: flagellar protein FliS [K02422]
  pomA (HG15A2_33790): Chemotaxis protein PomA [K02556]
  motB (HG15A2_33780): Motility protein B [K02557]
  yiaD (HG15A2_34460): putative lipoprotein YiaD precursor [K02557]
  hrdB (HG15A2_01330): RNA polymerase principal sigma factor HrdB [K03086]
  sigA_1 (HG15A2_12580): RNA polymerase sigma factor SigA [K03086]
  sigA_2 (HG15A2_13950): RNA polymerase sigma factor SigA [K03086]
  sigA_3 (HG15A2_18610): RNA polymerase sigma factor SigA [K03086]
  sigA_4 (HG15A2_44560): RNA polymerase sigma factor SigA [K03086]
  rpoD (HG15A2_49120): RNA polymerase sigma factor RpoD [K03086]
  rpoN1 (HG15A2_09880): RNA polymerase sigma-54 factor 1 [K03092]
  fliA (HG15A2_34040): RNA polymerase sigma factor FliA [K02405]
